Aromatic amino acid biosynthesis in Picosynechococcus sp. PCC 7002

Genome GCF_000019485.1 (Cyanobacteriota); 17 of 23 orthologous groups present.

- AroGA, 3-deoxy-D-arabino-heptulosonate 7-phosphate (DAHP) synthase (COG2876; EC 2.5.1.54): SYNPCC7002_RS09140 (WP_012307436.1, 351 aa)
  D-erythrose 4-phosphate + phosphoenolpyruvate + H2O = 7-phospho-2-dehydro-3-deoxy-D-arabino-heptonate + phosphate
- AroB, 3-dehydroquinate synthetase (COG0337; EC 4.2.3.4): SYNPCC7002_RS05715 (WP_012306769.1, 365 aa)
  7-phospho-2-dehydro-3-deoxy-D-arabino-heptonate = 3-dehydroquinate + phosphate
- AroQ, 3-dehydroquinate dehydratase (COG0757; EC 4.2.1.10): SYNPCC7002_RS12530 (WP_012308122.1, 147 aa)
  3-dehydroquinate = 3-dehydroshikimate + H2O
- AroE, Shikimate 5-dehydrogenase (COG0169; EC 1.1.1.25): SYNPCC7002_RS08670 (WP_012307342.1, 287 aa)
  shikimate + NADP(+) = 3-dehydroshikimate + NADPH + H(+)
- AroK, Shikimate kinase (COG0703; EC 2.7.1.71): SYNPCC7002_RS12485 (WP_012308113.1, 186 aa)
  shikimate + ATP = 3-phosphoshikimate + ADP + H(+)
- AroA, 5-enolpyruvylshikimate-3-phosphate synthase (COG0128; EC 2.5.1.19): SYNPCC7002_RS00840 (WP_012305807.1, 446 aa)
  3-phosphoshikimate + phosphoenolpyruvate = 5-O-(1-carboxyvinyl)-3-phosphoshikimate + phosphate
- AroC, Chorismate synthase (COG0082; EC 4.2.3.5): SYNPCC7002_RS10695 (WP_012307747.1, 364 aa)
  5-O-(1-carboxyvinyl)-3-phosphoshikimate = chorismate + phosphate
- AroH, Chorismate mutase AroH (COG4401; EC 5.4.99.5): SYNPCC7002_RS12580 (WP_041443638.1, 137 aa)
  chorismate = prephenate
- PheA2, Prephenate dehydratase (COG0077; EC 4.2.1.51): SYNPCC7002_RS11915 (WP_012308000.1, 292 aa)
  prephenate + H(+) = 3-phenylpyruvate + CO2 + H2O
- TyrA, Prephenate dehydrogenase (COG0287; EC 1.3.1.12): SYNPCC7002_RS03390 (WP_012306306.1, 278 aa)
  prephenate + NAD(+) = 3-(4-hydroxyphenyl)pyruvate + CO2 + NADH
- TrpE, Anthranilate/para-aminobenzoate synthases component I (COG0147): SYNPCC7002_RS03410 (WP_012306310.1, 506 aa), SYNPCC7002_RS05475 (WP_012306723.1, 452 aa)
- PabA, Anthranilate/para-aminobenzoate synthase component II (glutamine amidotransferase) (COG0512): SYNPCC7002_RS08825 (WP_030007514.1, 204 aa)
- TrpD, Anthranilate phosphoribosyltransferase glycosyltransferase domain (COG0547; EC 2.4.2.18): SYNPCC7002_RS08105 (WP_012307231.1, 354 aa), SYNPCC7002_RS10950 (WP_012307802.1, 344 aa)
  N-(5-phospho-beta-D-ribosyl)anthranilate + diphosphate = 5-phospho-alpha-D-ribose 1-diphosphate + anthranilate
- TrpF, Phosphoribosylanthranilate isomerase (COG0135; EC 5.3.1.24): SYNPCC7002_RS14100 (WP_012308440.1, 216 aa)
  N-(5-phospho-beta-D-ribosyl)anthranilate = 1-(2-carboxyphenylamino)-1-deoxy-D-ribulose 5-phosphate
- TrpC, Indole-3-glycerol phosphate synthase (COG0134; EC 4.1.1.48): SYNPCC7002_RS06740 (WP_041443833.1, 294 aa)
  1-(2-carboxyphenylamino)-1-deoxy-D-ribulose 5-phosphate + H(+) = (1S,2R)-1-C-(indol-3-yl)glycerol 3-phosphate + CO2 + H2O
- TrpA, Tryptophan synthase alpha chain (COG0159; EC 4.2.1.20): SYNPCC7002_RS02795 (WP_012306193.1, 264 aa)
  (1S,2R)-1-C-(indol-3-yl)glycerol 3-phosphate + L-serine = D-glyceraldehyde 3-phosphate + L-tryptophan + H2O
- TrpB, Tryptophan synthase beta chain (COG0133; EC 4.2.1.20): SYNPCC7002_RS01465 (WP_086459465.1, 415 aa)
  (1S,2R)-1-C-(indol-3-yl)glycerol 3-phosphate + L-serine = D-glyceraldehyde 3-phosphate + L-tryptophan + H2O
Not found in this genome: AroG1 (COG0722), AroG2 (COG3200), AroD (COG0710), AroK2 (COG1685), PheA (COG1605), TrpB2 (COG1350)
